Carbohydrate-active enzymes of one genome, by CAZy family (locus or protein name [GenBank protein]).
Glycoside Hydrolases (GH) in 25 proteins; GlycosylTransferases (GT) in 26 proteins; Carbohydrate Esterases (CE) in 2 proteins; Carbohydrate-Binding Modules (CBM) in 6 proteins

GH1
  ACP27P_01840 (LacG) [XRY40741.1]
  ACP27P_11085 [XRY39784.1]
  ACP27P_08810 (AscB) [XRY39373.1]
  ACP27P_07475 [XRY39115.1]
  ACP27P_11250 [XRY39814.1]
  ACP27P_11610 [XRY39884.1]
  ACP27P_11255 [XRY39815.1]
GH4
  ACP27P_11375 [XRY39838.1]
  ACP27P_11205 [XRY39807.1]
GH13
  ACP27P_05780 [XRY41795.1]
  ACP27P_09955 (TreC) [XRY39585.1]
GH25
  ACP27P_10865 [XRY39741.1]
GH31
  ACP27P_04305 [XRY41206.1]
GH32
  ACP27P_05110 [XRY41338.1]
GH35
  ACP27P_07715 [XRY39162.1]
GH73
  ACP27P_03865 [XRY41789.1]
  ACP27P_13595 [XRY40259.1]
  ACP27P_06405 [XRY41582.1]
GH101
  ACP27P_00370 [XRY40460.1]
GH170
  ACP27P_06555 [XRY41612.1]
  ACP27P_07160 [XRY41721.1]
GHnc
  ACP27P_11330 [XRY39829.1]
  ACP27P_13195 [XRY40185.1]
  ACP27P_00275 [XRY40441.1]
  ACP27P_07590 [XRY39138.1]
GT2
  ACP27P_08790 [XRY39369.1]
  ACP27P_08510 (PgaC) [XRY39313.1]
  ACP27P_13720 [XRY40283.1]
  ACP27P_00905 [XRY40565.1]
  ACP27P_13690 [XRY40277.1]
  ACP27P_13660 [XRY40271.1]
  ACP27P_01185 [XRY40615.1]
GT4
  ACP27P_08665 (GtfA) [XRY39344.1]
  ACP27P_02185 (BshA) [XRY40807.1]
  ACP27P_09180 (GtfA) [XRY39444.1]
  ACP27P_13735 [XRY40286.1]
  ACP27P_11310 [XRY39825.1]
  ACP27P_13745 [XRY40287.1]
  ACP27P_13700 [XRY40279.1]
GT8
  ACP27P_09175 (GtfB) [XRY39443.1]
  ACP27P_08660 (GtfB) [XRY39343.1]
GT26
  ACP27P_13615 [XRY40262.1]
GT28
  ACP27P_13400 [XRY40225.1]
  ACP27P_01995 [XRY40772.1]
GT51
  ACP27P_02145 [XRY40799.1]
  ACP27P_03605 [XRY41079.1]
  ACP27P_04565 (SgtB) [XRY41230.1]
GT119
  ACP27P_05335 [XRY41376.1]
  ACP27P_14105 [XRY40354.1]
GTnc
  ACP27P_01280 [XRY40633.1]
  ACP27P_11400 [XRY39843.1]
CE4
  ACP27P_08500 (IcaB) [XRY39311.1]
CE9
  ACP27P_04250 (NagA) [XRY41195.1]
CBM50
  ACP27P_12630 [XRY40077.1]
  ACP27P_12915 [XRY40131.1]
  ACP27P_02315 [XRY40831.1]
CBM50+CBM50
  ACP27P_12310 [XRY40018.1]
  ACP27P_06635 [XRY41627.1]
CBM50+CBM50+CBM50
  ACP27P_05740 [XRY41454.1]

Together, these records describe Mammaliicoccus sciuri WT2482.